(S)-3-hydroxy-3-methylglutaryl-CoA degradation in Adineta steineri

Class: Metabolic intermediate metabolism. Proteins placed by automatic annotation (unreviewed entries).

Sub-pathway: acetoacetate from (S)-3-hydroxy-3-methylglutaryl-CoA
Step 1 of 1: hydroxymethylglutaryl-CoA lyase (EC 4.1.3.4). Genes: QVE165_LOCUS45379 (A0A815VDU9), QVE165_LOCUS21105 (A0A818M5F3)
  (3S)-3-hydroxy-3-methylglutaryl-CoA = acetoacetate + acetyl-CoA [RHEA:24404]
